Flagellar assembly - Mucilaginibacter ginsenosidivorans
KEGG pathway mgin02040
Organism: Mucilaginibacter ginsenosidivorans (Prokaryotes > Bacteria > Bacteroidota > Mucilaginibacter)
Projected from a reference pathway through KEGG orthologs, so not all of it need apply to this organism.
Class: Cellular Processes > Cell motility

## Genes
rpoN (FRZ54_14885): RNA polymerase sigma-54 factor [K03092]
